Organism: Malus domestica
Source: MapMan bin assignment (PLAZA 5.0)

Mitotic kinase (1):
MD17G1236100

Protein (3):
MD16G1066300, MD05G1098500, MD10G1104300

Protein (2):
MD08G1248100, MD15G1442900

Protein (2):
MD13G1109700 MD16G1109600

Protein (3):
MD00G1178400, MD01G1156700, MD07G1225400

Mitotic kinase (1):
MD15G1356500

Protein (4):
MD15G1018000, MD15G1017900, MD08G1017100, MD15G1016100

Protein (1):
MD15G1351000

MapMan bin: Cell cycle organisation > mitosis and meiosis > sister chromatid separation > spindle assembly checkpoint machinery
Identifier: 13.3.4.5
Parent bin: Cell cycle organisation > mitosis and meiosis > sister chromatid separation
Child terms with annotated genes: Cell cycle organisation > mitosis and meiosis > sister chromatid separation > spindle assembly checkpoint machinery > mitotic checkpoint kinase (BUB1) (1); Cell cycle organisation > mitosis and meiosis > sister chromatid separation > spindle assembly checkpoint machinery > checkpoint protein (BUB3) (3); Cell cycle organisation > mitosis and meiosis > sister chromatid separation > spindle assembly checkpoint machinery > checkpoint protein (MAD1) (2); Cell cycle organisation > mitosis and meiosis > sister chromatid separation > spindle assembly checkpoint machinery > checkpoint protein (MAD2) (2); Cell cycle organisation > mitosis and meiosis > sister chromatid separation > spindle assembly checkpoint machinery > checkpoint protein (MAD3/BUBR1) (3); Cell cycle organisation > mitosis and meiosis > sister chromatid separation > spindle assembly checkpoint machinery > mitotic checkpoint kinase (MPS1) (1); Cell cycle organisation > mitosis and meiosis > sister chromatid separation > spindle assembly checkpoint machinery > checkpoint protein (TANMEI) (4); Cell cycle organisation > mitosis and meiosis > sister chromatid separation > spindle assembly checkpoint machinery > checkpoint protein (RAD17) (1)
